Glycosylphosphatidylinositol-anchor biosynthesis in Pseudocercospora eumusae

Class: Glycolipid biosynthesis. Proteins placed by automatic annotation (unreviewed entries).

Other members. Genes: AC578_6761 (A0A139GZ25), AC578_9019 (A0A139H2V3), AC578_9618 (A0A139H4I5), AC578_3400 (A0A139H630), AC578_1925 (A0A139HDI0), AC578_4433 (A0A139HF17), AC578_4184 (A0A139HJ66), AC578_5461 (A0A139HJV6), AC578_3424 (A0A139HR26), AC578_10339 (A0A139HRL2), AC578_8352 (A0A139HRZ9), AC578_1026 (A0A139HTM3), AC578_307 (A0A139HU81), AC578_7152 (A0A139HWU6)
